Pyridoxal 5'-phosphate salvage in Hydnomerulius pinastri MD-312

Class: Cofactor metabolism. Proteins placed by automatic annotation (unreviewed entries).

Other members. Genes: HYDPIDRAFT_28577 (A0A0C9W9Y3)
